Osmoregulated periplasmic glucan (OPG) biosynthesis in Ramlibacter lithotrophicus

Class: Glycan metabolism. Proteins placed by automatic annotation (unreviewed entries).

Other members. Genes: RAMLITH_23305 (A0A7X6I8X4)
